Organism: Candidatus Kurthia intestinigallinarum. Proteins placed by automatic annotation (unreviewed entries).

Sub-pathway: cob(II)yrinate a,c-diamide from sirohydrochlorin (anaerobic route)
Step 6 of 10: cobalt-precorrin-5B (C(1))-methyltransferase (EC 2.1.1.195). Genes: cbiD (QI30_16010, A0A433RQL4)
  Co-precorrin-5B + S-adenosyl-L-methionine = Co-precorrin-6A + S-adenosyl-L-homocysteine [RHEA:26285]
Step 10 of 10: cobyrinate a,c-diamide synthase (glutamine-hydrolyzing) (EC 6.3.5.11). Genes: cbiA (QI30_16035, A0A433RQR8)
  cob(II)yrinate + 2 L-glutamine + 2 ATP + 2 H2O = cob(II)yrinate a,c diamide + 2 L-glutamate + 2 ADP + 2 phosphate + 2 H(+) [RHEA:26289]

Sub-pathway: adenosylcobalamin from cob(II)yrinate a,c-diamide
Step 2 of 7: corrinoid adenosyltransferase (EC 2.5.1.17). Genes: QI30_12245 (A0A433RU41)
  2 cob(II)alamin + reduced [electron-transfer flavoprotein] + 2 ATP = 2 adenosylcob(III)alamin + 2 triphosphate + oxidized [electron-transfer flavoprotein] + 3 H(+) [RHEA:28671]
  2 cob(II)yrinate a,c diamide + reduced [electron-transfer flavoprotein] + 2 ATP = 2 adenosylcob(III)yrinate a,c-diamide + 2 triphosphate + oxidized [electron-transfer flavoprotein] + 3 H(+) [RHEA:11528]
Step 5 of 7: adenosylcobinamide-phosphate guanylyltransferase (EC 2.7.7.62); adenosylcobinamide kinase (EC 2.7.1.156). Genes: QI30_12265 (A0A433RU42)
  adenosylcob(III)inamide phosphate + GTP + H(+) = adenosylcob(III)inamide-GDP + diphosphate [RHEA:22712]
  adenosylcob(III)inamide + GTP = adenosylcob(III)inamide phosphate + GDP + H(+) [RHEA:15765]
  adenosylcob(III)inamide + ATP = adenosylcob(III)inamide phosphate + ADP + H(+) [RHEA:15769]
Step 7 of 7: adenosylcobinamide-GDP ribazoletransferase (EC 2.7.8.26). Genes: cobS (QI30_12260, A0A433RU39)
  alpha-ribazole + adenosylcob(III)inamide-GDP = adenosylcob(III)alamin + GMP + H(+) [RHEA:16049]
  alpha-ribazole 5'-phosphate + adenosylcob(III)inamide-GDP = adenosylcob(III)alamin 5'-phosphate + GMP + H(+) [RHEA:23560]

Not placed at a step:
Other members. Genes: QI30_16000 (A0A433RQI6), cobQ (QI30_16055, A0A433RQJ6), cbiM (QI30_15990, A0A433RQK0), QI30_16015 (A0A433RQK1), QI30_16025 (A0A433RQM2), QI30_16005 (A0A433RQP5), QI30_16020 (A0A433RQR5), QI30_15995 (A0A433RQS1), cbiN (QI30_15985, A0A433RR13), cobD (QI30_12275, A0A433RU47), QI30_12250 (A0A433RU53)

Pathway: adenosylcobalamin biosynthesis (cofactor biosynthesis) in Candidatus Kurthia intestinigallinarum.
